EMBL GEMs Rubinisphaera brasiliensis DSM 5305: Inorganic Ion Transport and Metabolism
Organism: Rubinisphaera brasiliensis DSM 5305
29 reactions and 17 genes.
The model file names no subsystems; reactions are grouped by the subsystem or pathway that their identifiers have in BiGG, VMH, KEGG or MetaCyc, so a group may be only a fragment of its pathway.

1. Calcium / sodium antiporter (1:1)
   Calcium [cytosol] + Sodium [periplasm] <=> Sodium [cytosol] + Calcium [periplasm]
   Genes: WP_013627762.1

2. Chloride transport out via proton antiport (2:1) (periplasm)
   H+ [cytosol] + 2 Chloride [periplasm] => 2 Chloride [cytosol] + H+ [periplasm]
   Genes: WP_013628549.1

3. Copper transport in via permease (no H+)
   Cu2+ [periplasm] => Cu2+ [cytosol]
   Genes: WP_013630737.1

4. FMNH2-dependent monooxygenase (methanesulfonate), EC 1.14.14.5
   Reduced FMN + Methanesulfonate + O2 => Formaldehyde + FMN + H+ + H2O + Sulfite  (cytosol)

5. Iron (II) transport via ABC system (periplasm)
   ATP [cytosol] + H2O [cytosol] + Fe2+ [periplasm] => ADP [cytosol] + Fe2+ [cytosol] + H+ [cytosol] + Phosphate [cytosol]
   Genes: WP_013626685.1 or WP_013629815.1

6. Iron (II) transport in via proton symport (periplasm)
   Fe2+ [periplasm] + H+ [periplasm] => Fe2+ [cytosol] + H+ [cytosol]
   Genes: WP_013627110.1

7. Iron (+2) transport in via permease (no H+)
   Fe2+ [periplasm] => Fe2+ [cytosol]
   Genes: WP_013630737.1

8. Fe-enterobactin transport via ABC system (periplasm), EC 3.6.3.34
   ATP [cytosol] + H2O [cytosol] + Fe-enterobactin [periplasm] => ADP [cytosol] + Fe-enterobactin [cytosol] + H+ [cytosol] + Phosphate [cytosol]

9. Fe-enterobactin reduction (Fe(III)-unloading)
   2 Fe-enterobactin + Reduced FMN => 2 Enterochelin + 2 Fe2+ + FMN + 2 H+  (cytosol)

10. Enterochelin transport (secretion periplasm)
   Enterochelin [periplasm] + H+ [periplasm] => H+ [cytosol] + Enterochelin [extracellular space]

11. Magnesium (Mg+2) ABC transporter (ubtake, periplasm), EC 3.6.3.2
   ATP [cytosol] + H2O [cytosol] + Magnesium [periplasm] => ADP [cytosol] + H+ [cytosol] + Magnesium [cytosol] + Phosphate [cytosol]
   Genes: WP_013629956.1 or WP_013630673.1

12. Sodium transport out via proton antiport (cytoplasm to periplasm)
   Sodium [cytosol] + H+ [periplasm] => H+ [cytosol] + Sodium [periplasm]
   Genes: WP_013627175.1

13. Ammonia reversible transport (periplasm)
   Ammonium [periplasm] <=> Ammonium [cytosol]
   Genes: WP_013629213.1 (can also be spontaneous)

14. Salmochelin S4 Fe III transport via ABC system periplasm
   ATP [cytosol] + H2O [cytosol] + Salmochelin-S4-Fe-III [periplasm] => ADP [cytosol] + H+ [cytosol] + Phosphate [cytosol] + Salmochelin-S4-Fe-III [cytosol]

15. Salmochelin S4 Fe III reduction Fe III unloading
   Reduced FMN + 2 Salmochelin-S4-Fe-III => 2 Fe2+ + FMN + 2 H+ + 2 Salmochelin-S4  (cytosol)

16. Salmochelin S4 transport secretion periplasm
   H+ [periplasm] + Salmochelin-S4 [periplasm] => H+ [cytosol] + Salmochelin-S4 [extracellular space]

17. Cadmium (Cd+2) transport out via proton antiport (periplasm)
   Cadmium [cytosol] + H+ [periplasm] => H+ [cytosol] + Cadmium [periplasm]
   Genes: WP_013630131.1

18. Cadmium (+2) transport in via permease (no H+)
   Cadmium [periplasm] => Cadmium [cytosol]
   Genes: WP_013630737.1

19. Cobalt (Co+2) ABC transporter (periplasm)
   ATP [cytosol] + Co2+ [cytosol] + H2O [cytosol] => ADP [cytosol] + H+ [cytosol] + Phosphate [cytosol] + Co2+ [periplasm]
   Genes: WP_013629346.1

20. Cobalt transport in via permease (no H+)
   Co2+ [periplasm] => Co2+ [cytosol]
   Genes: WP_013630737.1

21. Cobalt (Co+2) transport out via proton antiport (periplasm)
   Co2+ [cytosol] + H+ [periplasm] => H+ [cytosol] + Co2+ [periplasm]
   Genes: WP_013630131.1

22. Potassium transport in via proton symport (periplasm)
   H+ [periplasm] + Potassium [periplasm] => H+ [cytosol] + Potassium [cytosol]
   Genes: WP_013629234.1 or WP_013630322.1 or (WP_013626487.1 and WP_013630322.1)

23. Potassium transport out via proton antiport (periplasm)
   Potassium [cytosol] + H+ [periplasm] => H+ [cytosol] + Potassium [periplasm]
   Genes: WP_013626659.1 or WP_013629175.1

24. Manganese (Mn+2) transport out via proton antiport (periplasm)
   Mn2+ [cytosol] + H+ [periplasm] => H+ [cytosol] + Mn2+ [periplasm]
   Genes: WP_013630131.1

25. Manganese transport in via permease (no H+)
   Mn2+ [periplasm] => Mn2+ [cytosol]
   Genes: WP_013630737.1

26. Nickle (Ni+2) transport out via proton antiport (periplasm)
   Nickel [cytosol] + H+ [periplasm] => H+ [cytosol] + Nickel [periplasm]
   Genes: WP_013630131.1

27. Nickel (+2) transport in via permease (no H+)
   Nickel [periplasm] => Nickel [cytosol]

28. Zinc (Zn+2) transport out via proton antiport (periplasm)
   Zinc [cytosol] + H+ [periplasm] => H+ [cytosol] + Zinc [periplasm]
   Genes: WP_013630131.1

29. Zinc transport in via permease (no H+)
   Zinc [periplasm] => Zinc [cytosol]
   Genes: WP_013630737.1

Genes: WP_013627762.1, WP_013630131.1, WP_013630737.1, WP_013628549.1, WP_013629346.1, WP_013626685.1, WP_013629815.1, WP_013627110.1, WP_013629234.1, WP_013630322.1, WP_013626487.1, WP_013626659.1, WP_013629175.1, WP_013629956.1, WP_013630673.1, WP_013627175.1, WP_013629213.1